Teichoic acid biosynthesis - Thermococcus litoralis
KEGG pathway tlt00552
Organism: Thermococcus litoralis (Prokaryotes > Archaea > Methanobacteriota > Thermococcus)
Projected from a reference pathway through KEGG orthologs, so not all of it need apply to this organism.
Class: Metabolism > Glycan biosynthesis and metabolism

[Reactions]
di-trans,poly-cis-Undecaprenyl diphosphate => di-trans,poly-cis-Undecaprenyl phosphate. di-trans,poly-cis-Undecaprenyl diphosphate + H2O <=> di-trans,poly-cis-Undecaprenyl phosphate + Orthophosphate (R05627, EC 3.6.1.27). Catalysed by undecaprenyl-diphosphatase: OCC_08734.
